XMP biosynthesis via de novo pathway in Xylanimonas allomyrinae

Class: Purine metabolism. Proteins placed by automatic annotation (unreviewed entries).

Sub-pathway: XMP from IMP
Step 1 of 1: IMP dehydrogenase (EC 1.1.1.205). Genes: guaB (ET495_16120, A0A4P6EVH5)
  IMP + NAD(+) + H2O = XMP + NADH + H(+) [RHEA:11708]
